Organism: Bacillus yapensis. Proteins placed by automatic annotation (unreviewed entries).

Sub-pathway: (S)-malate from isocitrate
Step 2 of 2: malate synthase (EC 2.3.3.9). Genes: glcB (EKG37_00135, A0A431WL94)
  glyoxylate + acetyl-CoA + H2O = (S)-malate + CoA + H(+) [RHEA:18181]

Pathway: glyoxylate cycle (carbohydrate metabolism) in Bacillus yapensis.
